2-deoxy-D-ribose 1-phosphate degradation in Enterococcus devriesei

Class: Carbohydrate degradation. Proteins placed by automatic annotation (unreviewed entries).

Sub-pathway: D-glyceraldehyde 3-phosphate and acetaldehyde from 2-deoxy-alpha-D-ribose 1-phosphate
Step 2 of 2: deoxyribose-phosphate aldolase (EC 4.1.2.4). Genes: deoC (RV00_GL002937, A0A1L8STW9), deoC (RV00_GL002744, A0A1L8STY3), deoC (RV00_GL001623, A0A1L8SWP4)
  2-deoxy-D-ribose 5-phosphate = D-glyceraldehyde 3-phosphate + acetaldehyde [RHEA:12821]
